# Os01g0963300
Organism: Oryza sativa Japonica Group

Receptors in cell-cell communication lists:
Os01g0866300: listed by PlantPhoneDB; from orthologs
Os01g0964000: listed by PlantPhoneDB; from orthologs
Os03g0666500: listed by PlantPhoneDB; from orthologs
Os03g0803000: listed by PlantPhoneDB; from orthologs
Os07g0194000: listed by PlantPhoneDB; from orthologs
PIP2-6 (Probable aquaporin PIP2-6): listed by PlantPhoneDB; from orthologs
Q0D8F0: listed by PlantPhoneDB; from orthologs
Q8H046: listed by PlantPhoneDB; from orthologs
RAB5A (Ras-related protein Rab5A): listed by PlantPhoneDB; from orthologs
RIC2 (Ras-related protein RIC2): listed by PlantPhoneDB; from orthologs
SYP121 (Syntaxin-121): listed by PlantPhoneDB; from orthologs
SYP132 (Syntaxin-132): listed by PlantPhoneDB; from orthologs